DTTP biosynthesis in Gopherus agassizii

Class: Pyrimidine metabolism. Proteins placed by automatic annotation (unreviewed entries).

Member: thymidylate synthase (EC 2.1.1.45). Genes: ENSGAGG00000011047.1 (A0A452HI11)
  dUMP + (6R)-5,10-methylene-5,6,7,8-tetrahydrofolate = 7,8-dihydrofolate + dTMP [RHEA:12104]
